Pathway: Integrated stress response (ISR) signaling pathway - Fusobacterium hominis
KEGG pathway fho04156
Organism: Fusobacterium hominis (Prokaryotes > Bacteria > Fusobacteriota > Fusobacterium)
The steps and any description are KEGG's general ones. This genome's genes are matched to them by orthology.
Class: Cellular Processes > Cell growth and death

Genes:
- htpG (H9Q81_01480): molecular chaperone HtpG [K04079]
- H9Q81_04310: tRNA-Met [K14230]
- H9Q81_04325: tRNA-Met [K14230]
- H9Q81_07260: tRNA-Met [K14230]
- H9Q81_08815: tRNA-Met [K14230]
- H9Q81_08835: tRNA-Ile [K14230]
- H9Q81_08870: tRNA-Met [K14230]
- H9Q81_08890: tRNA-Ile [K14230]
- dnaK (H9Q81_06655): molecular chaperone DnaK [K04043]
- groL (H9Q81_00160): chaperonin GroEL [K04077; EC 5.6.1.7]
